# Vibrio cholerae infection - Pseudomonas nitroreducens
KEGG pathway pnt05110
Organism: Pseudomonas nitroreducens (Prokaryotes > Bacteria > other Gammaproteobacteria > Pseudomonas)
Genes are placed on KEGG's reference pathway by orthology. The organism may not use every step.
Class: Human Diseases > Infectious disease: bacterial

Cholera toxin (CTX) is one of the main virulence factors of Vibrio cholerae. Once secreted, CTX B-chain (CTXB) binds to ganglioside GM1 on the surface of the host's cells. After binding takes place, the entire CTX complex is carried from plasma membrane (PM) to endoplasmic reticulum (ER). In the ER, the A-chain (CTXA) is recognized by protein disulfide isomerase (PDI), unfolded, and delivered to the membrane where the membrane-associated ER-oxidase, Ero1, oxidizes PDI to release the CTXA into the protein-conducting channel, Sec61. CTXA is then retro-translocated to the cytosol and induces water and electrolyte secretion by increasing cAMP levels via adenylate cyclase (AC) to exert toxicity. Other than CTX, Vibrio cholerae generates several toxins that are perilous to eukaryotic cells. Zonula occludens toxin (ZOT) causes tight junction disruption through protein kinase C-dependent actin polymerization. RTX toxin (RtxA) causes actin depolymerization by covalently cross-linking actin monomers into dimers, trimers, and higher multimers. Vibrio cholerae cytolysin (VCC) is an important pore-forming toxin. The assembly of VCC anion channels in cells cause vacuolization and lysis.

Genes
  G5B91_16475: hypothetical protein [K10954]
  G5B91_16530: hypothetical protein [K10954]
  G5B91_16585: hypothetical protein [K10954]
  G5B91_24280: hypothetical protein [K10954]
